Pathway: Lysosome - Microbacterium rhizosphaerae
KEGG pathway mrg04142
Organism: Microbacterium rhizosphaerae (Prokaryotes > Bacteria > Actinomycetota > Microbacterium)
Projected from a reference pathway through KEGG orthologs, so not all of it need apply to this organism.
Class: Cellular Processes > Transport and catabolism

Genes:
SM116_05110: beta-N-acetylhexosaminidase [K12373; EC 3.2.1.52]
SM116_15120: formylglycine-generating enzyme family protein [K13444; EC 1.8.3.7]
